A KEGG organism pathway
Organism: Nitrospira tepida (Prokaryotes > Bacteria > Nitrospirota > Nitrospira)
Derived from the reference map by orthology, which does not show that the pathway is active here.

[Reaction sequence 1 (genes listed for only part of it)]
1. D-Glyceraldehyde 3-phosphate + Pyruvate <=> 1-Deoxy-D-xylulose 5-phosphate. Pyruvate + D-Glyceraldehyde 3-phosphate <=> 1-Deoxy-D-xylulose 5-phosphate + CO2 (R05636, EC 2.2.1.7). Catalysed by 1-deoxy-D-xylulose-5-phosphate synthase: DNFV4_01149.
2. 1-Deoxy-D-xylulose 5-phosphate => 2-C-Methyl-D-erythritol 4-phosphate. 2-C-Methyl-D-erythritol 4-phosphate + NADP+ <=> 1-Deoxy-D-xylulose 5-phosphate + NADPH + H+ (R05688, EC 1.1.1.267). Catalysed by 1-deoxy-D-xylulose-5-phosphate reductoisomerase: DNFV4_01833.
3. 2-C-Methyl-D-erythritol 4-phosphate => 4-(Cytidine 5'-diphospho)-2-C-methyl-D-erythritol. 2-C-Methyl-D-erythritol 4-phosphate + CTP <=> 4-(Cytidine 5'-diphospho)-2-C-methyl-D-erythritol + Diphosphate (R05633, EC 2.7.7.60). Catalysed by 2-C-methyl-D-erythritol 4-phosphate cytidylyltransferase: DNFV4_03076.
4. 4-(Cytidine 5'-diphospho)-2-C-methyl-D-erythritol => 2-Phospho-4-(cytidine 5'-diphospho)-2-C-methyl-D-erythritol. 4-(Cytidine 5'-diphospho)-2-C-methyl-D-erythritol + ATP <=> 2-Phospho-4-(cytidine 5'-diphospho)-2-C-methyl-D-erythritol + ADP (R05634, EC 2.7.1.148). Catalysed by 4-diphosphocytidyl-2-C-methyl-D-erythritol kinase: DNFV4_01048.
5. 2-Phospho-4-(cytidine 5'-diphospho)-2-C-methyl-D-erythritol => 2-C-Methyl-D-erythritol 2,4-cyclodiphosphate. 2-Phospho-4-(cytidine 5'-diphospho)-2-C-methyl-D-erythritol <=> 2-C-Methyl-D-erythritol 2,4-cyclodiphosphate + CMP (R05637, EC 4.6.1.12). Catalysed by 2-C-methyl-D-erythritol 2,4-cyclodiphosphate synthase: DNFV4_03075.
6. 2-C-Methyl-D-erythritol 2,4-cyclodiphosphate => 1-Hydroxy-2-methyl-2-butenyl 4-diphosphate. 2-C-Methyl-D-erythritol 2,4-cyclodiphosphate + 2 Reduced ferredoxin <=> 1-Hydroxy-2-methyl-2-butenyl 4-diphosphate + H2O + 2 Oxidized ferredoxin (R08689, EC 1.17.7.1). Catalysed by (E)-4-hydroxy-3-methylbut-2-enyl-diphosphate synthase: DNFV4_01150. Alternatively: 1-Hydroxy-2-methyl-2-butenyl 4-diphosphate + H2O + Oxidized flavodoxin <=> 2-C-Methyl-D-erythritol 2,4-cyclodiphosphate + Reduced flavodoxin (R10859, EC 1.17.7.3). Catalysed by (E)-4-hydroxy-3-methylbut-2-enyl-diphosphate synthase: DNFV4_01150.
7. 1-Hydroxy-2-methyl-2-butenyl 4-diphosphate => Isopentenyl diphosphate. 1-Hydroxy-2-methyl-2-butenyl 4-diphosphate + 2 Reduced ferredoxin + 2 H+ <=> Isopentenyl diphosphate + 2 Oxidized ferredoxin + H2O (R05884, EC 1.17.7.4). Catalysed by 4-hydroxy-3-methylbut-2-en-1-yl diphosphate reductase: DNFV4_01138.
8. Isopentenyl diphosphate <=> Dimethylallyl diphosphate. Reaction R01123. No gene is listed for this step.

[Reaction sequence 2]
1. Dimethylallyl diphosphate + Isopentenyl diphosphate => Geranyl diphosphate. Dimethylallyl diphosphate + Isopentenyl diphosphate <=> Diphosphate + Geranyl diphosphate (R01658, EC 2.5.1.1). Catalysed by geranylgeranyl diphosphate synthase, type II: DNFV4_00977.
2. Geranyl diphosphate + Isopentenyl diphosphate => trans,trans-Farnesyl diphosphate. Geranyl diphosphate + Isopentenyl diphosphate <=> Diphosphate + trans,trans-Farnesyl diphosphate (R02003, EC 2.5.1.10). Catalysed by geranylgeranyl diphosphate synthase, type II: DNFV4_00977.
3. trans,trans-Farnesyl diphosphate + Isopentenyl diphosphate => Geranylgeranyl diphosphate. trans,trans-Farnesyl diphosphate + Isopentenyl diphosphate <=> Diphosphate + Geranylgeranyl diphosphate (R02061, EC 2.5.1.29). Catalysed by geranylgeranyl diphosphate synthase, type II: DNFV4_00977.

[Further reactions]
* Acetyl-CoA <=> Acetoacetyl-CoA. 2 Acetyl-CoA <=> CoA + Acetoacetyl-CoA (R00238, EC 2.3.1.9). Catalysed by acetyl-CoA C-acetyltransferase: DNFV4_00344, DNFV4_00354.
* 1-Hydroxy-2-methyl-2-butenyl 4-diphosphate => Dimethylallyl diphosphate. Dimethylallyl diphosphate + 2 Oxidized ferredoxin + H2O <=> 1-Hydroxy-2-methyl-2-butenyl 4-diphosphate + 2 Reduced ferredoxin + 2 H+ (R08210, EC 1.17.7.4). Catalysed by 4-hydroxy-3-methylbut-2-en-1-yl diphosphate reductase: DNFV4_01138.
* trans,trans-Farnesyl diphosphate => di-trans,poly-cis-Undecaprenyl diphosphate. trans,trans-Farnesyl diphosphate + 8 Isopentenyl diphosphate <=> di-trans,poly-cis-Undecaprenyl diphosphate + 8 Diphosphate (R06447, EC 2.5.1.31). Catalysed by undecaprenyl diphosphate synthase: DNFV4_01835.
* trans,trans-Farnesyl diphosphate => all-trans-Octaprenyl diphosphate. trans,trans-Farnesyl diphosphate + 5 Isopentenyl diphosphate <=> all-trans-Octaprenyl diphosphate + 5 Diphosphate (R09248, EC 2.5.1.90). Catalysed by octaprenyl-diphosphate synthase: DNFV4_03555.

Name of this pathway: Terpenoid backbone biosynthesis - Nitrospira tepida
KEGG pathway nti00900
Class: Metabolism > Metabolism of terpenoids and polyketides
